MapMan bin: DNA damage response > homologous recombination repair (HR) > single-strand annealing (SSA) pathway > protein factor (RAD51B)
Species: Panicum hallii
Database: MapMan bin assignment (PLAZA 5.0)
Identifier: 14.3.8.1
Parent bin: DNA damage response > homologous recombination repair (HR) > single-strand annealing (SSA) pathway

Genes assigned to this bin (1):
- Pahal.3G100500
